One subsystem of Gut microbiome atlas model msp_0588, a genome-scale metabolic model of unclassified Ruminococcaceae (metagenomic species pangenome msp_0588): 17 reactions.
The model file names no subsystems; reactions are grouped by the subsystem or pathway that their identifiers have in BiGG, VMH, KEGG or MetaCyc, so a group may be only a fragment of its pathway.

1. S-Adenosyl-L-homocysteine homocysteinylribohydrolase, EC 3.2.2.9
   H2O + S-Adenosyl-homocysteine <=> Adenine + S-Ribosylhomocysteine  (cytosol)

2. Methylthioadenosine methylthioribohydrolase, EC 3.2.2.16, 3.2.2.9
   H2O + 5-Methylthioadenosine <=> Adenine + 5-Methylthio-D-ribose  (cytosol)

3. serine O-acetyltransferase, EC 2.3.1.30
   Acetyl-CoA + L-Serine => CoA + O-Acetyl-L-serine  (cytosol)

4. L-Serine hydro-lyase (deaminating), EC 4.3.1.17
   L-Serine <=> H2O + Dehydroalanine  (cytosol)

5. L-Cysteine L-homocysteine-lyase (deaminating), EC 4.1.99.1, 4.4.1.1, 4.4.1.8
   H2O + L-Cysteine => NH3 + Pyruvate + H2S  (cytosol)

6. L-Cystine Lysteine-lyase (deaminating), EC 4.4.1.1, 4.4.1.8
   H2O + L-Cystine <=> NH3 + Pyruvate + Thiocysteine  (cytosol)

7. O-Acetyl-L-homoserine acetate-lyase (adding methanethiol), EC 2.5.1.49, 4.2.99.8, 4.2.99.10
   H2S + O-Acetyl-L-homoserine => Acetate + H+ + Homocysteine  (cytosol)

8. O-Acetyl-L-homoserine succinate-lyase (adding cysteine), EC 2.5.1.49, 4.2.99.9
   L-Cysteine + O-Acetyl-L-homoserine <=> Acetate + Cystathionine  (cytosol)

9. 5-Methyltetrahydrofolate:L-homocysteine S-methyltransferase, EC 2.1.1.13, 2.1.1.14
   5-Methyltetrahydrofolate + Homocysteine => L-Methionine + Tetrahydrofolate  (cytosol)

10. ATP:L-methione S-adenosyltransferase, EC 2.5.1.6
   H2O + ATP + L-Methionine <=> Phosphate + PPi + S-Adenosyl-L-methionine  (cytosol)

11. L-Cysteine:oxygen oxidoreductase, EC 1.13.11.20
   O2 + L-Cysteine => H+ + 3-Sulfinoalanine  (cytosol)

12. Acetyl-CoA:L-homoserine O-acetyltransferase, EC 2.3.1.31
   Acetyl-CoA + L-Homoserine => CoA + O-Acetyl-L-homoserine  (cytosol)

13. O-Acetyl-L-homoserine acetate-lyase (adding methanethiol), EC 2.5.1.49
   H2S2O3 + O-Acetyl-L-homoserine + trdrd => Acetate + Sulfite + Homocysteine + trdox  (cytosol)

14. Succinyl-CoA:L-homoserine O-succinyltransferase, EC 2.3.1.46
   Succinyl-CoA + L-Homoserine => CoA + O-Succinyl-L-homoserine  (cytosol)

15. 3-Mercaptolactate:NAD+ oxidoreductase, EC 1.1.1.27
   NADH + H+ + Mercaptopyruvate => NAD + 3-Mercaptolactate  (cytosol)

16. (R)-2-Hydroxyacid:NAD+ oxidoreductase, EC 1.1.1.272
   NADH + H+ + 3-Sulfopyruvate => NAD + (S)-3-Sulfolactate  (cytosol)

17. L-cysteate bisulfite-lyase (deaminating), EC 4.4.1.25
   H2O + L-Cysteate => NH3 + Pyruvate + Sulfite  (cytosol)

Subsystem: Cysteine and methionine metabolism